D-glucarate degradation in Phytohabitans houttuyneae

Class: Carbohydrate acid metabolism. Proteins placed by automatic annotation (unreviewed entries).

Sub-pathway: 2,5-dioxopentanoate from D-glucarate
Step 2 of 2: 5-dehydro-4-deoxyglucarate dehydratase (EC 4.2.1.41). Genes: Phou_055020 (A0A6V8K7Y8)
  5-dehydro-4-deoxy-D-glucarate + H(+) = 2,5-dioxopentanoate + CO2 + H2O [RHEA:24608]
